A KEGG organism pathway
Organism: Hippoglossus stenolepis (Pacific halibut) (Eukaryotes > Animals > Fishes > other Teleostei)
The steps and any description are KEGG's general ones. This genome's genes are matched to them by orthology.

[Reactions]
  2-Oxo-3-hydroxy-4-phosphobutanoate <=> O-Phospho-4-hydroxy-L-threonine. O-Phospho-4-hydroxy-L-threonine + 2-Oxoglutarate <=> 2-Oxo-3-hydroxy-4-phosphobutanoate + L-Glutamate (R05085, EC 2.6.1.52). Catalysed by phosphoserine aminotransferase: psat1 (124852503).
  Pyridoxine phosphate => Pyridoxal phosphate. Pyridoxine phosphate + Oxygen <=> Hydrogen peroxide + Pyridoxal phosphate (R00278, EC 1.4.3.5). Catalysed by pyridoxamine 5'-phosphate oxidase: pnpo (118100807).
  Pyridoxal => Pyridoxal phosphate. ATP + Pyridoxal <=> ADP + Pyridoxal phosphate (R00174, EC 2.7.1.35). Catalysed by pyridoxine kinase: pdxkb (118119422), 118120411.
  Pyridoxal phosphate => Pyridoxal. Pyridoxal phosphate + H2O <=> Pyridoxal + Orthophosphate (R00173, EC 3.1.3.74). Catalysed by pyridoxal phosphatase: 118114898; pyridoxal phosphate phosphatase PHOSPHO2: phospho2 (118113805).
  Pyridoxal => 4-Pyridoxate. Pyridoxal + Oxygen + H2O <=> 4-Pyridoxate + Hydrogen peroxide (R01709, EC 1.2.3.1). Catalysed by aldehyde oxidase: aox6 (118103339), aox5 (118103344).
  Pyridoxine <=> Pyridoxal. Pyridoxine + Oxygen <=> Pyridoxal + Hydrogen peroxide (R01711, EC 1.4.3.5). Catalysed by pyridoxamine 5'-phosphate oxidase: pnpo.
  Pyridoxine => Pyridoxine phosphate. ATP + Pyridoxine <=> ADP + Pyridoxine phosphate (R01909, EC 2.7.1.35). Catalysed by pyridoxine kinase: pdxkb, 118120411.
  Pyridoxine phosphate => Pyridoxine. Pyridoxine + Orthophosphate <=> Pyridoxine phosphate + H2O (R01911, EC 3.1.3.74). Catalysed by pyridoxal phosphatase: 118114898; pyridoxal phosphate phosphatase PHOSPHO2: phospho2.
  Pyridoxamine phosphate => Pyridoxal phosphate. Pyridoxamine phosphate + H2O + Oxygen <=> Pyridoxal phosphate + Ammonia + Hydrogen peroxide (R00277, EC 1.4.3.5). Catalysed by pyridoxamine 5'-phosphate oxidase: pnpo.
  Pyridoxamine <=> Pyridoxal. Pyridoxamine + H2O + Oxygen <=> Pyridoxal + Ammonia + Hydrogen peroxide (R01710, EC 1.4.3.5). Catalysed by pyridoxamine 5'-phosphate oxidase: pnpo.
  Pyridoxamine => Pyridoxamine phosphate. ATP + Pyridoxamine <=> ADP + Pyridoxamine phosphate (R02493, EC 2.7.1.35). Catalysed by pyridoxine kinase: pdxkb, 118120411.
  Pyridoxamine phosphate => Pyridoxamine. Pyridoxamine + Orthophosphate <=> Pyridoxamine phosphate + H2O (R02494, EC 3.1.3.74). Catalysed by pyridoxal phosphatase: 118114898; pyridoxal phosphate phosphatase PHOSPHO2: phospho2.

This pathway is Vitamin B6 metabolism - Hippoglossus stenolepis (Pacific halibut).
KEGG pathway hsp00750
Class: Metabolism > Metabolism of cofactors and vitamins
